Organism: Lonicera japonica
Source: MapMan bin assignment (PLAZA 5.0)

Genes assigned to this bin (6):
Lj9C716T3, Lj2A1063T76, Lj9C468G9, Lj5C107T7, Lj7A458G51, Lj7C733T22

MapMan bin: Protein biosynthesis > translation elongation > eEF5 poly-P/G elongation factor activity > poly-P/G elongation factor (eEF5/eIF5A)
Identifier: 17.5.3.1
Parent bin: Protein biosynthesis > translation elongation > eEF5 poly-P/G elongation factor activity
